UDP-alpha-D-xylose biosynthesis in Mola mola

Class: Nucleotide-sugar biosynthesis. Proteins placed by automatic annotation (unreviewed entries).

Sub-pathway: UDP-alpha-D-xylose from UDP-alpha-D-glucuronate
Step 1 of 1: UDP-glucuronate decarboxylase (EC 4.1.1.35). Genes: ENSMMOG00000019856.1 (A0A3Q3XNN4)
  UDP-alpha-D-glucuronate + H(+) = UDP-alpha-D-xylose + CO2 [RHEA:23916]
